L-phenylalanine biosynthesis in Mycolicibacterium peregrinum

Class: Amino-acid biosynthesis. Proteins placed by automatic annotation (unreviewed entries).

Sub-pathway: phenylpyruvate from prephenate
Step 1 of 1: prephenate dehydratase (EC 4.2.1.51). Genes: pheA (EJD98_14925, A0A1X2B8J9)
  prephenate + H(+) = 3-phenylpyruvate + CO2 + H2O [RHEA:21648]
